Transport, Inner Membrane in Pseudomonas yangmingensis DSM 24213
Subsystem of EMBL GEMs Pseudomonas yangmingensis DSM 24213, a genome-scale metabolic model of Pseudomonas yangmingensis DSM 24213. It holds 103 reactions and 39 genes.
The model file names no subsystems; reactions are grouped by the subsystem or pathway that their identifiers have in BiGG, VMH, KEGG or MetaCyc, so a group may be only a fragment of its pathway.

1. 2-Acyl-sn-glycero-3-phosphoethanolamine (n-C14:0) transporter via facilitated diffusion (periplasm) (2AGPE140tipp)
   2-Acyl-sn-glycero-3-phosphoethanolamine (n-C14:0) [periplasm] → 2-Acyl-sn-glycero-3-phosphoethanolamine (n-C14:0) [cytosol]

2. 2-Acyl-sn-glycero-3-phosphoethanolamine (n-C14:1) transporter via facilitated diffusion (periplasm) (2AGPE141tipp)
   2-Acyl-sn-glycero-3-phosphoethanolamine (n-C14:1) [periplasm] → 2-Acyl-sn-glycero-3-phosphoethanolamine (n-C14:1) [cytosol]

3. 2DHGLCNkt tpp (2DHGLCNkt_tpp)
   H+ [periplasm] + 2-Dehydro-D-gluconate [periplasm] → H+ [cytosol] + 2-Dehydro-D-gluconate [cytosol]

4. H+/Isovalerate symport (periplasm) (3MBt2pp)
   H+ [periplasm] + 3-Methylbutanoic acid [periplasm] → H+ [cytosol] + 3-Methylbutanoic acid [cytosol]
   Genes: WP_093474010.1

5. Na+/Isovalerate symport (periplasm) (3MBt4pp)
   Sodium [periplasm] + 3-Methylbutanoic acid [periplasm] → Sodium [cytosol] + 3-Methylbutanoic acid [cytosol]
   Genes: WP_093474010.1

6. 5-Dehydro-D-gluconate transport via proton symport, reversible (periplasm) (5DGLCNt2rpp)
   5-Dehydro-D-gluconate [periplasm] + H+ [periplasm] ⇌ 5-Dehydro-D-gluconate [cytosol] + H+ [cytosol]

7. Cisaconitate transport periplasm (ACONCtupp)
   Cis-Aconitate [periplasm] → Cis-Aconitate [cytosol]

8. Acetate reversible transport via proton symport (periplasm) (ACt2rpp)
   Acetate [periplasm] + H+ [periplasm] ⇌ Acetate [cytosol] + H+ [cytosol]
   Genes: WP_093474010.1

9. Na+/Acetate symport (periplasm) (ACt4pp)
   Acetate [periplasm] + Sodium [periplasm] ⇌ Acetate [cytosol] + Sodium [cytosol]
   Genes: WP_093474010.1

10. Adenine transport via proton symport (reversible) (periplasm) (ADEt2rpp)
   Adenine [periplasm] + H+ [periplasm] ⇌ Adenine [cytosol] + H+ [cytosol]
   Genes: WP_093472227.1

11. Adenosine transport in via proton symport (periplasm) (ADNt2pp)
   Adenosine [periplasm] + H+ [periplasm] ⇌ Adenosine [cytosol] + H+ [cytosol]

12. D-alanyl-D-alanine (DalaDala) transport via ABC system (periplasm) (ALAALAabcpp)
   ATP [cytosol] + H2O [cytosol] + D-Alanyl-D-alanine [periplasm] → ADP [cytosol] + D-Alanyl-D-alanine [cytosol] + H+ [cytosol] + Phosphate [cytosol]

13. L-arginine transport out via proton antiport (cytoplasm to periplasm) (ARGt3pp)
   L-Arginine [cytosol] + H+ [periplasm] → H+ [cytosol] + L-Arginine [periplasm]
   Genes: WP_093477818.1

14. Arsenite transporter via sodium antiport (periplasm) (ASO3t4pp)
   Arsenite [cytosol] + Sodium [periplasm] → Sodium [cytosol] + Arsenite [periplasm]
   Genes: WP_093474504.1

15. Butanol transport via proton symport (periplasm) (BTOHt2rpp)
   H+ [periplasm] + Butanol [periplasm] ⇌ H+ [cytosol] + Butanol [cytosol]

16. Butyrate transport via proton symport, reversible (periplasm) (BUTt2rpp)
   Butyrate (n-C4:0) [periplasm] + H+ [periplasm] ⇌ Butyrate (n-C4:0) [cytosol] + H+ [cytosol]
   Genes: WP_093474010.1

17. Butyrate transport via sodium symport (periplasm) (BUTt4pp)
   Butyrate (n-C4:0) [periplasm] + Sodium [periplasm] → Butyrate (n-C4:0) [cytosol] + Sodium [cytosol]
   Genes: WP_093474010.1

18. Benzoate transport in via proton symport (periplasm) (BZt1pp)
   H+ [periplasm] + Benzoate [periplasm] → H+ [cytosol] + Benzoate [cytosol]

19. Calcium transport via ABC system (periplasm) (CA2abcpp), EC 3.6.3.8
   ATP [cytosol] + H2O [cytosol] + Calcium [periplasm] → ADP [cytosol] + Calcium [cytosol] + H+ [cytosol] + Phosphate [cytosol]
   Genes: WP_093471231.1

20. L-Cysteinylglycine (Cys-Gly) transport via ABC system (periplasm) (CGLYabcpp)
   ATP [cytosol] + H2O [cytosol] + Cys-Gly [periplasm] → ADP [cytosol] + Cys-Gly [cytosol] + H+ [cytosol] + Phosphate [cytosol]

21. Choline transport via proton symport (periplasm) (CHLt2pp)
   Choline [periplasm] + H+ [periplasm] → Choline [cytosol] + H+ [cytosol]
   Genes: WP_093474973.1

22. Citrate transport out via proton antiport (periplasm) (CITt3pp)
   Citrate [cytosol] + H+ [periplasm] → H+ [cytosol] + Citrate [periplasm]

23. CO2 transporter via diffusion (periplasm) (CO2tpp)
   CO2 [periplasm] ⇌ CO2 [cytosol]
   Genes: none (spontaneous)

24. D-alanine transport in via proton symport (periplasm) (DALAt2pp)
   D-Alanine [periplasm] + H+ [periplasm] → D-Alanine [cytosol] + H+ [cytosol]

25. D-arabinose transport via proton symport (periplasm) (DARBt2rpp)
   H+ [periplasm] + D Arabinose [periplasm] → H+ [cytosol] + D Arabinose [cytosol]
   Genes: WP_093475102.1

26. Ethanol reversible transport via diffusion (periplasm) (ETOHtrpp)
   Ethanol [periplasm] ⇌ Ethanol [cytosol]
   Genes: none (spontaneous)

27. Fatty-acid--CoA ligase (isobutanoate transport via vectoral Co-A coupling) (FACOAL40It2pp)
   ATP [cytosol] + CoA [cytosol] + H+ [periplasm] + Isobutyrate [periplasm] → AMP [cytosol] + H+ [cytosol] + Diphosphate [cytosol] + Isobutyryl-CoA [cytosol]
   Genes: WP_093476720.1

28. Fatty-acid--CoA ligase (butanoate transport via vectoral Co-A coupling) (FACOAL40t2pp)
   ATP [cytosol] + CoA [cytosol] + Butyrate (n-C4:0) [periplasm] + H+ [periplasm] → AMP [cytosol] + Butanoyl-CoA [cytosol] + H+ [cytosol] + Diphosphate [cytosol]
   Genes: WP_093476720.1

29. Fatty-acid--CoA ligase (isovalerate transport via vectoral Co-A coupling) (FACOAL50It2pp)
   ATP [cytosol] + CoA [cytosol] + H+ [periplasm] + 3-Methylbutanoic acid [periplasm] → AMP [cytosol] + H+ [cytosol] + Diphosphate [cytosol] + Isovaleryl-CoA [cytosol]
   Genes: WP_093476720.1

30. Formate transport via diffusion (cytoplasm to periplasm) (FORtppi)
   Formate [cytosol] → Formate [periplasm]

31. Sn-glycerol-3-phosphoethanolamine transport via ABC system (periplasm) (G3PEabcpp)
   ATP [cytosol] + H2O [cytosol] + Sn-Glycero-3-phosphoethanolamine [periplasm] → ADP [cytosol] + Sn-Glycero-3-phosphoethanolamine [cytosol] + H+ [cytosol] + Phosphate [cytosol]

32. Sn-glycerol-3-phosphoglycerol transport via ABC system (periplasm) (G3PGabcpp)
   ATP [cytosol] + H2O [cytosol] + Glycerophosphoglycerol [periplasm] → ADP [cytosol] + Glycerophosphoglycerol [cytosol] + H+ [cytosol] + Phosphate [cytosol]

33. D-galacturonate transport via proton symport, reversible (periplasm) (GALURt2rpp)
   D-Galacturonate [periplasm] + H+ [periplasm] ⇌ D-Galacturonate [cytosol] + H+ [cytosol]
   Genes: WP_093478650.1

34. D-glucuronate transport via proton symport, reversible (periplasm) (GLCURt2rpp)
   D-Glucuronate [periplasm] + H+ [periplasm] ⇌ D-Glucuronate [cytosol] + H+ [cytosol]
   Genes: WP_093478650.1

35. L-glutamate transport via proton symport, reversible (periplasm) (GLUt2rpp)
   L-Glutamate [periplasm] + H+ [periplasm] ⇌ L-Glutamate [cytosol] + H+ [cytosol]

36. Glycerol-3-phosphate : phosphate antiporter (periplasm) (GLYC3Pt6pp)
   Phosphate [cytosol] + Glycerol 3-phosphate [periplasm] → Glycerol 3-phosphate [cytosol] + Phosphate [periplasm]

37. Glycerol transport via channel (periplasm) (GLYCtpp)
   Glycerol [cytosol] ⇌ Glycerol [periplasm]
   Genes: none (spontaneous)

38. Glutathione export via ABC system (cytoplasm to periplasm) (GTHRDabc2pp)
   ATP [cytosol] + Reduced glutathione [cytosol] + H2O [cytosol] → ADP [cytosol] + H+ [cytosol] + Phosphate [cytosol] + Reduced glutathione [periplasm]

39. Guanine transport via diffusion (periplasm) (GUAtpp)
   Guanine [periplasm] ⇌ Guanine [cytosol]

40. H2O transport via diffusion (periplasm) (H2Otpp)
   H2O [periplasm] ⇌ H2O [cytosol]
   Genes: none (spontaneous)

41. Hydrogen transport diffusion (periplasm) (H2tpp)
   H2 [periplasm] ⇌ H2 [cytosol]
   Genes: none (spontaneous)

42. Hexanoate transport via proton symport, reversible (periplasm) (HEXt2rpp)
   H+ [periplasm] + Hexanoate (n-C6:0) [periplasm] ⇌ H+ [cytosol] + Hexanoate (n-C6:0) [cytosol]

43. Hypoxanthine transport (periplasm) (HYXNtpp)
   Hypoxanthine [periplasm] ⇌ Hypoxanthine [cytosol]

44. ICITt kt (ICITt_kt)
   H+ [periplasm] + Isocitrate [periplasm] ⇌ H+ [cytosol] + Isocitrate [cytosol]

45. L-isoleucine transport via ABC system (periplasm) (ILEabcpp)
   ATP [cytosol] + H2O [cytosol] + L-Isoleucine [periplasm] → ADP [cytosol] + H+ [cytosol] + L-Isoleucine [cytosol] + Phosphate [cytosol]
   Genes: WP_093471213.1 and WP_093471216.1 and WP_093471218.1 and WP_093471221.1 and WP_093472075.1

46. Inosine transport in via proton symport (periplasm) (INSt2pp)
   H+ [periplasm] + Inosine [periplasm] ⇌ H+ [cytosol] + Inosine [cytosol]

47. KDO(2)-lipid IV A transport via ABC system (periplasm) (K2L4Aabcpp)
   ATP [cytosol] + H2O [cytosol] + KDO(2)-lipid IV(A) [cytosol] → ADP [cytosol] + H+ [cytosol] + Phosphate [cytosol] + KDO(2)-lipid IV(A) [periplasm]
   Genes: WP_093478573.1

48. L-leucine transport via ABC system (periplasm) (LEUabcpp)
   ATP [cytosol] + H2O [cytosol] + L-Leucine [periplasm] → ADP [cytosol] + H+ [cytosol] + L-Leucine [cytosol] + Phosphate [cytosol]
   Genes: (WP_093471216.1 and WP_093471218.1 and WP_093471221.1 and WP_093472075.1) or (WP_093471213.1 and WP_093471216.1 and WP_093471218.1 and WP_093471221.1 and WP_093472075.1)

49. Methanol reversible transport via diffusion (periplasm) (MEOHtrpp)
   Methanol [periplasm] ⇌ Methanol [cytosol]
   Genes: none (spontaneous)

50. Methanesulfonate transport via ABC system (periplasm) (MSO3abcpp)
   ATP [cytosol] + H2O [cytosol] + Methanesulfonate [periplasm] → ADP [cytosol] + H+ [cytosol] + Methanesulfonate [cytosol] + Phosphate [cytosol]

51. Nitrate transport via ABC system (periplasm) (NO3abcpp), EC 3.6.3.26
   ATP [cytosol] + H2O [cytosol] + Nitrate [periplasm] → ADP [cytosol] + H+ [cytosol] + Nitrate [cytosol] + Phosphate [cytosol]
   Genes: WP_093476620.1 and WP_093476626.1

52. Phosphatidate transport via ABC system (n-C12:0, periplasm) (PA120abcpp)
   ATP [cytosol] + H2O [cytosol] + 1,2-didodecanoyl-sn-glycerol 3-phosphate [cytosol] → ADP [cytosol] + H+ [cytosol] + Phosphate [cytosol] + 1,2-didodecanoyl-sn-glycerol 3-phosphate [periplasm]
   Genes: WP_093478573.1

53. Phosphatidate transport via ABC system (n-C14:0, periplasm) (PA140abcpp)
   ATP [cytosol] + H2O [cytosol] + 1,2-ditetradecanoyl-sn-glycerol 3-phosphate [cytosol] → ADP [cytosol] + H+ [cytosol] + Phosphate [cytosol] + 1,2-ditetradecanoyl-sn-glycerol 3-phosphate [periplasm]
   Genes: WP_093478573.1

54. Phosphatidate transport via ABC system (n-C14:1, periplasm) (PA141abcpp)
   ATP [cytosol] + H2O [cytosol] + 1,2-ditetradec-7-enoyl-sn-glycerol 3-phosphate [cytosol] → ADP [cytosol] + H+ [cytosol] + Phosphate [cytosol] + 1,2-ditetradec-7-enoyl-sn-glycerol 3-phosphate [periplasm]
   Genes: WP_093478573.1

55. Phosphatidate transport via ABC system (n-C16:0, periplasm) (PA160abcpp)
   ATP [cytosol] + H2O [cytosol] + 1,2-dihexadecanoyl-sn-glycerol 3-phosphate [cytosol] → ADP [cytosol] + H+ [cytosol] + Phosphate [cytosol] + 1,2-dihexadecanoyl-sn-glycerol 3-phosphate [periplasm]
   Genes: WP_093478573.1

56. Phosphatidate transport via ABC system (n-C16:1, periplasm) (PA161abcpp)
   ATP [cytosol] + H2O [cytosol] + 1,2-dihexadec-9-enoyl-sn-glycerol 3-phosphate [cytosol] → ADP [cytosol] + H+ [cytosol] + Phosphate [cytosol] + 1,2-dihexadec-9-enoyl-sn-glycerol 3-phosphate [periplasm]
   Genes: WP_093478573.1

57. Phosphatidate transport via ABC system (n-C18:0, periplasm) (PA180abcpp)
   ATP [cytosol] + H2O [cytosol] + 1,2-dioctadecanoyl-sn-glycerol 3-phosphate [cytosol] → ADP [cytosol] + H+ [cytosol] + Phosphate [cytosol] + 1,2-dioctadecanoyl-sn-glycerol 3-phosphate [periplasm]
   Genes: WP_093478573.1

58. Phosphatidate transport via ABC system (n-C18:1, periplasm) (PA181abcpp)
   ATP [cytosol] + H2O [cytosol] + 1,2-dioctadec-11-enoyl-sn-glycerol 3-phosphate [cytosol] → ADP [cytosol] + H+ [cytosol] + Phosphate [cytosol] + 1,2-dioctadec-11-enoyl-sn-glycerol 3-phosphate [periplasm]
   Genes: WP_093478573.1

59. Phenylacetic acid transport via sodium symport MSF (PACt3)
   Sodium [periplasm] + Phenylacetic acid [periplasm] ⇌ Sodium [cytosol] + Phenylacetic acid [cytosol]

60. Phosphatidylethanolamine transport via ABC system (n-C12:0, periplasm) (PE120abcpp)
   ATP [cytosol] + H2O [cytosol] + Phosphatidylethanolamine (didodecanoyl, n-C12:0) [cytosol] → ADP [cytosol] + H+ [cytosol] + Phosphate [cytosol] + Phosphatidylethanolamine (didodecanoyl, n-C12:0) [periplasm]
   Genes: WP_093476968.1 or WP_093478573.1

61. Phosphatidylethanolamine transport via ABC system (n-C14:0, periplasm) (PE140abcpp)
   ATP [cytosol] + H2O [cytosol] + Phosphatidylethanolamine (ditetradecanoyl, n-C14:0) [cytosol] → ADP [cytosol] + H+ [cytosol] + Phosphate [cytosol] + Phosphatidylethanolamine (ditetradecanoyl, n-C14:0) [periplasm]
   Genes: WP_093478573.1

62. Phosphatidylethanolamine transport via ABC system (n-C14:1, periplasm) (PE141abcpp)
   ATP [cytosol] + H2O [cytosol] + Phosphatidylethanolamine (ditetradec-7-enoyl, n-C14:1) [cytosol] → ADP [cytosol] + H+ [cytosol] + Phosphate [cytosol] + Phosphatidylethanolamine (ditetradec-7-enoyl, n-C14:1) [periplasm]
   Genes: WP_093478573.1

63. Phosphatidylethanolamine transport via ABC system (n-C16:0, periplasm) (PE160abcpp)
   ATP [cytosol] + H2O [cytosol] + Phosphatidylethanolamine (dihexadecanoyl, n-C16:0) [cytosol] → ADP [cytosol] + H+ [cytosol] + Phosphate [cytosol] + Phosphatidylethanolamine (dihexadecanoyl, n-C16:0) [periplasm]
   Genes: WP_093476968.1 or WP_093478573.1

64. Phosphatidylethanolamine transport via ABC system (n-C16:1, periplasm) (PE161abcpp)
   ATP [cytosol] + H2O [cytosol] + Phosphatidylethanolamine (dihexadec-9enoyl, n-C16:1) [cytosol] → ADP [cytosol] + H+ [cytosol] + Phosphate [cytosol] + Phosphatidylethanolamine (dihexadec-9enoyl, n-C16:1) [periplasm]
   Genes: WP_093476968.1 or WP_093478573.1

65. Phosphatidylethanolamine transport via ABC system (n-C18:0, periplasm) (PE180abcpp)
   ATP [cytosol] + H2O [cytosol] + Phosphatidylethanolamine (dioctadecanoyl, n-C18:0) [cytosol] → ADP [cytosol] + H+ [cytosol] + Phosphate [cytosol] + Phosphatidylethanolamine (dioctadecanoyl, n-C18:0) [periplasm]
   Genes: WP_093476968.1 or WP_093478573.1

66. Phosphatidylethanolamine transport via ABC system (n-C18:1, periplasm) (PE181abcpp)
   ATP [cytosol] + H2O [cytosol] + Phosphatidylethanolamine (dioctadec-11-enoyl, n-C18:1) [cytosol] → ADP [cytosol] + H+ [cytosol] + Phosphate [cytosol] + Phosphatidylethanolamine (dioctadec-11-enoyl, n-C18:1) [periplasm]
   Genes: WP_093476968.1 or WP_093478573.1

67. Phosphatidylglycerol transport via ABC system (n-C12:0, periplasm) (PG120abcpp)
   ATP [cytosol] + H2O [cytosol] + Phosphatidylglycerol (didodecanoyl, n-C12:0) [cytosol] → ADP [cytosol] + H+ [cytosol] + Phosphate [cytosol] + Phosphatidylglycerol (didodecanoyl, n-C12:0) [periplasm]
   Genes: WP_093478573.1

68. Phosphatidylglycerol transport via ABC system (n-C14:0, periplasm) (PG140abcpp)
   ATP [cytosol] + H2O [cytosol] + Phosphatidylglycerol (ditetradecanoyl, n-C14:0) [cytosol] → ADP [cytosol] + H+ [cytosol] + Phosphate [cytosol] + Phosphatidylglycerol (ditetradecanoyl, n-C14:0) [periplasm]
   Genes: WP_093478573.1

69. Phosphatidylglycerol transport via ABC system (n-C14:1, periplasm) (PG141abcpp)
   ATP [cytosol] + H2O [cytosol] + Phosphatidylglycerol (ditetradec-7-enoyl, n-C14:1) [cytosol] → ADP [cytosol] + H+ [cytosol] + Phosphate [cytosol] + Phosphatidylglycerol (ditetradec-7-enoyl, n-C14:1) [periplasm]
   Genes: WP_093478573.1

70. Phosphatidylglycerol transport via ABC system (n-C16:0, periplasm) (PG160abcpp)
   ATP [cytosol] + H2O [cytosol] + Phosphatidylglycerol (dihexadecanoyl, n-C16:0) [cytosol] → ADP [cytosol] + H+ [cytosol] + Phosphate [cytosol] + Phosphatidylglycerol (dihexadecanoyl, n-C16:0) [periplasm]
   Genes: WP_093478573.1

71. Phosphatidylglycerol transport via ABC system (n-C16:1, periplasm) (PG161abcpp)
   ATP [cytosol] + H2O [cytosol] + Phosphatidylglycerol (dihexadec-9-enoyl, n-C16:1) [cytosol] → ADP [cytosol] + H+ [cytosol] + Phosphate [cytosol] + Phosphatidylglycerol (dihexadec-9-enoyl, n-C16:1) [periplasm]
   Genes: WP_093478573.1

72. Phosphatidylglycerol transport via ABC system (n-C18:0, periplasm) (PG180abcpp)
   ATP [cytosol] + H2O [cytosol] + Phosphatidylglycerol (dioctadecanoyl, n-C18:0) [cytosol] → ADP [cytosol] + H+ [cytosol] + Phosphate [cytosol] + Phosphatidylglycerol (dioctadecanoyl, n-C18:0) [periplasm]
   Genes: WP_093478573.1

73. Phosphatidylglycerol transport via ABC system (n-C18:1, periplasm) (PG181abcpp)
   ATP [cytosol] + H2O [cytosol] + Phosphatidylglycerol (dioctadec-11-enoyl, n-C18:1) [cytosol] → ADP [cytosol] + H+ [cytosol] + Phosphate [cytosol] + Phosphatidylglycerol (dioctadec-11-enoyl, n-C18:1) [periplasm]
   Genes: WP_093478573.1

74. Phosphatidylglycerophosphate transport via ABC system (n-C12:0, periplasm) (PGP120abcpp)
   ATP [cytosol] + H2O [cytosol] + Phosphatidylglycerophosphate (didodecanoyl, n-C12:0) [cytosol] → ADP [cytosol] + H+ [cytosol] + Phosphate [cytosol] + Phosphatidylglycerophosphate (didodecanoyl, n-C12:0) [periplasm]
   Genes: WP_093476968.1 or WP_093478573.1

75. Phosphatidylglycerophosphate transport via ABC system (n-C16:0, periplasm) (PGP160abcpp)
   ATP [cytosol] + H2O [cytosol] + Phosphatidylglycerophosphate (dihexadecanoyl, n-C16:0) [cytosol] → ADP [cytosol] + H+ [cytosol] + Phosphate [cytosol] + Phosphatidylglycerophosphate (dihexadecanoyl, n-C16:0) [periplasm]
   Genes: WP_093476968.1 or WP_093478573.1

76. Phosphatidylglycerophosphate transport via ABC system (n-C16:1, periplasm) (PGP161abcpp)
   ATP [cytosol] + H2O [cytosol] + Phosphatidylglycerophosphate (dihexadec-9-enoyl, n-C16:1) [cytosol] → ADP [cytosol] + H+ [cytosol] + Phosphate [cytosol] + Phosphatidylglycerophosphate (dihexadec-9-enoyl, n-C16:1) [periplasm]
   Genes: WP_093476968.1 or WP_093478573.1

77. Phosphatidylglycerophosphate transport via ABC system (n-C18:0, periplasm) (PGP180abcpp)
   ATP [cytosol] + H2O [cytosol] + Phosphatidylglycerophosphate (dioctadecanoyl, n-C18:0) [cytosol] → ADP [cytosol] + H+ [cytosol] + Phosphate [cytosol] + Phosphatidylglycerophosphate (dioctadecanoyl, n-C18:0) [periplasm]
   Genes: WP_093476968.1 or WP_093478573.1

78. Phosphatidylglycerophosphate transport via ABC system (n-C18:1, periplasm) (PGP181abcpp)
   ATP [cytosol] + H2O [cytosol] + Phosphatidylglycerophosphate (dioctadec-11-enoyl, n-C18:1) [cytosol] → ADP [cytosol] + H+ [cytosol] + Phosphate [cytosol] + Phosphatidylglycerophosphate (dioctadec-11-enoyl, n-C18:1) [periplasm]
   Genes: WP_093476968.1 or WP_093478573.1

79. Protoheme transport via ABC system (periplasm) (PHEMEabcpp), EC 3.6.3.41
   ATP [cytosol] + H2O [cytosol] + Protoheme [cytosol] → ADP [cytosol] + H+ [cytosol] + Phosphate [cytosol] + Protoheme [periplasm]
   Genes: (WP_093471593.1 and WP_093471595.1 and WP_093472111.1) or (WP_093474808.1 and WP_093474810.1 and WP_093475151.1)

80. H+/Propionate symporter (periplasm) (PPAt2pp)
   H+ [periplasm] + Propionate (n-C3:0) [periplasm] → H+ [cytosol] + Propionate (n-C3:0) [cytosol]
   Genes: WP_093474010.1

81. Na+/Propionate symporter (periplasm) (PPAt4pp)
   Sodium [periplasm] + Propionate (n-C3:0) [periplasm] → Sodium [cytosol] + Propionate (n-C3:0) [cytosol]
   Genes: WP_093474010.1 or WP_093476755.1

82. Propanol transport in via proton symport (periplasm) (PPOHt2pp)
   H+ [periplasm] + 1-Propanol [periplasm] → H+ [cytosol] + 1-Propanol [cytosol]

83. 3-phenylpropionate transport via proton symport, reversible (periplasm) (PPPNt2rpp)
   H+ [periplasm] + Phenylpropanoate [periplasm] ⇌ H+ [cytosol] + Phenylpropanoate [cytosol]
   Genes: WP_093476926.1

84. L-Prolinylglycine (Pro-Gly) transport via ABC system (periplasm) (PROGLYabcpp)
   ATP [cytosol] + H2O [cytosol] + L-Prolinylglycine [periplasm] → ADP [cytosol] + H+ [cytosol] + Phosphate [cytosol] + L-Prolinylglycine [cytosol]

85. L-proline reversible transport via proton symport (periplasm) (PROt2rpp)
   H+ [periplasm] + L-Proline [periplasm] ⇌ H+ [cytosol] + L-Proline [cytosol]

86. Na+/Proline-L symporter (periplasm) (PROt4pp)
   Sodium [periplasm] + L-Proline [periplasm] → Sodium [cytosol] + L-Proline [cytosol]
   Genes: WP_093476755.1

87. Putrescine transport via ABC system (periplasm) (PTRCabcpp), EC 3.6.3.31
   ATP [cytosol] + H2O [cytosol] + Putrescine [periplasm] → ADP [cytosol] + H+ [cytosol] + Phosphate [cytosol] + Putrescine [cytosol]
   Genes: (WP_093472958.1 and WP_093472964.1 and WP_093472967.1 and WP_093472970.1) or (WP_093472961.1 and WP_093472964.1 and WP_093472967.1 and WP_093472970.1)

88. Pyruvate reversible transport via proton symport (periplasm) (PYRt2rpp)
   H+ [periplasm] + Pyruvate [periplasm] ⇌ H+ [cytosol] + Pyruvate [cytosol]
   Genes: WP_093474010.1

89. Pyruvate transport via sodium symport (PYRt4pp)
   Sodium [periplasm] + Pyruvate [periplasm] → Sodium [cytosol] + Pyruvate [cytosol]
   Genes: WP_093474010.1

90. Salmochelin S4 transport via ABC system periplasm (SALCHS4abcpp)
   ATP [cytosol] + H2O [cytosol] + Salmochelin-S4 [cytosol] → ADP [cytosol] + H+ [cytosol] + Phosphate [cytosol] + Salmochelin-S4 [periplasm]

91. Taurine transport via ABC system (periplasm) (TAURabcpp), EC 3.6.3.36
   ATP [cytosol] + H2O [cytosol] + Taurine [periplasm] → ADP [cytosol] + H+ [cytosol] + Phosphate [cytosol] + Taurine [cytosol]

92. L-threonine transport via ABC system (periplasm) (THRabcpp)
   ATP [cytosol] + H2O [cytosol] + L-Threonine [periplasm] → ADP [cytosol] + H+ [cytosol] + Phosphate [cytosol] + L-Threonine [cytosol]
   Genes: WP_093471213.1 and WP_093471216.1 and WP_093471218.1 and WP_093471221.1 and WP_093472075.1

93. Toluene transport via diffusion (TOLtpp)
   Toluene [periplasm] ⇌ Toluene [cytosol]

94. Uridine transport in via proton symport (periplasm) (URIt2pp)
   H+ [periplasm] + Uridine [periplasm] ⇌ H+ [cytosol] + Uridine [cytosol]

95. L-valine transport via ABC system (periplasm) (VALabcpp)
   ATP [cytosol] + H2O [cytosol] + L-Valine [periplasm] → ADP [cytosol] + H+ [cytosol] + Phosphate [cytosol] + L-Valine [cytosol]
   Genes: WP_093471213.1 and WP_093471216.1 and WP_093471218.1 and WP_093471221.1 and WP_093472075.1

96. Arsenate reversible transport via symport (periplasm) (ASO4rt2rpp)
   H+ [periplasm] + Arsenate [periplasm] ⇌ Arsenate [cytosol] + H+ [cytosol]

97. Arsenate transporter via sodium antiport (periplasm) (ASO4t4pp)
   Arsenate [cytosol] + Sodium [periplasm] → Sodium [cytosol] + Arsenate [periplasm]
   Genes: WP_093474504.1

98. Indole transport via proton symport, irreversible (periplasm) (INDOLEt2pp)
   H+ [cytosol] + Indole [cytosol] → H+ [periplasm] + Indole [periplasm]
   Genes: WP_093478830.1 or (WP_093478827.1 and WP_093478830.1) or (WP_093471369.1 and WP_093478827.1 and WP_093478830.1)

99. Indole transport via proton symport, reversible (periplasm) (INDOLEt2rpp)
   H+ [periplasm] + Indole [periplasm] ⇌ H+ [cytosol] + Indole [cytosol]

100. L-lysine transport via ABC system (periplasm) (LYSabcpp), EC 3.6.3.21
   ATP [cytosol] + H2O [cytosol] + L-Lysine [periplasm] → ADP [cytosol] + H+ [cytosol] + L-Lysine [cytosol] + Phosphate [cytosol]
   Genes: WP_093476492.1 and WP_093476494.1 and WP_093476496.1 and WP_093476498.1

101. L-lysine transport out via proton antiport (cytoplasm to periplasm) (LYSt3pp)
   L-Lysine [cytosol] + H+ [periplasm] → H+ [cytosol] + L-Lysine [periplasm]
   Genes: WP_093477818.1

102. Melibiose transport in via symport (periplasm) (MELIBt2pp)
   H+ [periplasm] + Melibiose [periplasm] → H+ [cytosol] + Melibiose [cytosol]
   Genes: WP_093476112.1

103. Melibiose transport in via antiport (periplasm) (MELIBt3ipp)
   Melibiose [cytosol] + H+ [periplasm] → H+ [cytosol] + Melibiose [periplasm]

Genes: WP_093474010.1, WP_093472227.1, WP_093477818.1, WP_093474504.1, WP_093471231.1, WP_093474973.1, WP_093475102.1, WP_093476720.1, WP_093478650.1, WP_093471213.1, WP_093471216.1, WP_093471218.1, WP_093471221.1, WP_093472075.1, WP_093478830.1, WP_093478827.1, WP_093471369.1, WP_093478573.1, WP_093476492.1, WP_093476494.1, WP_093476496.1, WP_093476498.1, WP_093476112.1, WP_093476620.1, WP_093476626.1, WP_093476968.1, WP_093471593.1, WP_093471595.1, WP_093472111.1, WP_093474808.1, WP_093474810.1, WP_093475151.1, WP_093476755.1, WP_093476926.1, WP_093472958.1, WP_093472964.1, WP_093472967.1, WP_093472970.1, WP_093472961.1